Protein translocation > nucleus > nucleocytoplasmic transport > nuclear pore complex (NPC) > transmembrane ring
Oryza sativa ssp. japonica, MapMan bin assignment (PLAZA 5.0)

Identifier: 23.5.1.1.4
Parent bin: Protein translocation > nucleus > nucleocytoplasmic transport > nuclear pore complex (NPC)
Child terms with annotated genes: Protein translocation > nucleus > nucleocytoplasmic transport > nuclear pore complex (NPC) > transmembrane ring > nucleoporin (GP210) (1); Protein translocation > nucleus > nucleocytoplasmic transport > nuclear pore complex (NPC) > transmembrane ring > nucleoporin (NDC1) (1)

Protein translocation > nucleus > nucleocytoplasmic transport > nuclear pore complex (NPC) > transmembrane ring > nucleoporin (GP210) (1):
LOC4347873

Protein translocation > nucleus > nucleocytoplasmic transport > nuclear pore complex (NPC) > transmembrane ring > nucleoporin (NDC1) (1):
LOC4330343
